A KEGG organism pathway
Organism: Aliarcobacter faecis (Prokaryotes > Bacteria > Campylobacterota > Aliarcobacter)
Derived from the reference map by orthology, which does not show that the pathway is active here.

## Interactions and regulation (reference wiring, genes placed by orthology)
  Key: -> activation, -| inhibition, => induced expression, =| repressed expression, --- binding, -+- dissociation, ..> indirect effect, -/- lost interaction, ... state change.
  Sulfate/Thiosulfate is linked to the complex of cysA + cysW + cysT (relation type not given)
  Orthophosphate is linked to the complex of pstB + pstA + pstC + pstS (relation type not given)
  Alkanesulfonate is linked to the complex of AFAEC_2274 [ssuB] + AFAEC_2273 [ssuC] + AFAEC_2271 [ssuA]/AFAEC_2276 [ssuA] (relation type not given)
  Fe3+ is linked to the complex of AFAEC_0291 [afuC] + AFAEC_0292 [afuB] + AFAEC_0293 [afuA] (relation type not given)
  Molybdate is linked to the complex of modC + modB + modA (relation type not given)
  Lipoprotein is linked to the complex of AFAEC_0677 [lolD] + lolC (relation type not given)
  Lipopolysaccharide is linked to the complex of lptB + lptG + lptF (relation type not given)
  Phospholipid is linked to the complex of mlaF + mlaE + mlaC + mlaD (relation type not given)
  Zinc cation is linked to the complex of AFAEC_0748 [znuC]/AFAEC_a0017 [znuC] + AFAEC_0749 [znuB]/AFAEC_a0016 [znuB] + AFAEC_1482 [znuA]/AFAEC_1750 [znuA]/AFAEC_a0018 [znuA] (relation type not given)
  Cobalt ion is linked to the complex of cbiQ + cbiM + cbiO (relation type not given)
  Nickel is linked to the complex of cbiQ + cbiM + cbiO + AFAEC_1084 [cbiK] (relation type not given)

## Genes
  sbp (AFAEC_2283): sulfate ABC transporter, sulfate binding protein [K23163]
  cysT (AFAEC_2296): sulfate ABC transporter CysATW, permease protein CysT [K02046]
  cysW (AFAEC_2297): sulfate ABC transporter CysATW, permease protein CysW [K02047]
  cysA (AFAEC_2298): sulfate ABC transporter CysATW, ATP-binding protein CysA [K02045; EC 7.3.2.3]
  AFAEC_2271: aliphatic sulfonate ABC transporter, periplasmic substrate-binding protein [K15553]
  AFAEC_2276: aliphatic sulfonate ABC transporter, periplasmic substrate-binding protein [K15553]
  AFAEC_2273: aliphatic sulfonate ABC transporter, permease protein [K15554]
  AFAEC_2274: aliphatic sulfonate ABC transporter, ATP-binding protein [K15555; EC 7.6.2.14]
  modA (AFAEC_0013): molybdenum ABC transporter ModABC, periplasmic molybdate-binding protein [K02020]
  modB (AFAEC_0011): molybdenum ABC transporter ModABC, permease protein [K02018]
  modC (AFAEC_0010): molybdenum ABC transporter ModABC, ATP-binding protein [K02017; EC 7.3.2.5]
  AFAEC_0293: iron(III)/spermidine/putrescine ABC transporter, periplasmic substrate-binding protein [K02012]
  AFAEC_0292: iron(III)/spermidine/putrescine ABC transporter, permease protein [K02011]
  AFAEC_0291: iron(III)/spermidine/putrescine ABC transporter, ATP-binding protein [K02010; EC 7.2.2.7]
  mlaC (AFAEC_0924): lipid asymmetry ABC transporter MlaABCDEF, periplasmic component MlaC [K07323]
  mlaD (AFAEC_2136): lipid asymmetry ABC transporter MlaABCDEF, periplasmic component MlaD [K02067]
  mlaE (AFAEC_2134): lipid asymmetry ABC transporter MlaABCDEF, permease component MlaE [K02066]
  mlaF (AFAEC_2135): lipid asymmetry ABC transporter MlaABCDEF, ATPase component MlaF [K02065]
  pstS (AFAEC_2153): phosphate ABC transporter, periplasmic phosphate-binding protein [K02040]
  pstC (AFAEC_2152): phosphate ABC transporter, permease protein [K02037]
  pstA (AFAEC_2151): phosphate ABC transporter, permease protein (DUF3333 domain) [K02038]
  pstB (AFAEC_2150): phosphate ABC transporter, ATP-binding protein [K02036; EC 7.3.2.1]
  AFAEC_1482: periplasmic substrate-binding protein [K09815]
  AFAEC_1750: metal ion ABC transporter, periplasmic metal-binding protein [K09815]
  AFAEC_a0018: zinc ABC transporter, periplasmic substrate-binding protein [K09815]
  AFAEC_0749: metal ion ABC transporter, membrane protein [K09816]
  AFAEC_a0016: zinc ABC transporter, integral membrane protein [K09816]
  AFAEC_0748: metal ion ABC transporter, ATP-binding protein [K09817; EC 7.2.2.20]
  AFAEC_a0017: zinc ABC transporter, ATP-binding protein [K09817; EC 7.2.2.20]
  cbiM (AFAEC_1085): cobalt/nickel ECF transporter CbiMNQO, S component CbiM [K02007]
  cbiQ (AFAEC_1087): cobalt/nickel ECF transporter CbiMNQO, T component CbiQ [K02008]
  cbiO (AFAEC_1088): cobalt/nickel ECF transporter CbiMNQO, [K02006]
  AFAEC_1084: DUF4198 domain-containing protein [K10094]
  cbiN (AFAEC_1086): cobalt/nickel ECF transporter CbiMNQO, S component CbiN [K16915]
  lolC (AFAEC_0966): lipoprotein releasing system, transmembrane protein, LolC/E family [K09808]
  AFAEC_0677: ABC transporter, ATP-binding protein, FtsE/LolD family [K09810; EC 7.6.2.-]
  lptF (AFAEC_0159): lipooligosaccharide transport system, ABC transporter permease component LptF [K07091]
  lptG (AFAEC_1575): lipooligosaccharide transport system, ABC transporter permease component LptG [K11720]
  lptB (AFAEC_1099): lipooligosaccharide transport system, ABC transporter ATP-binding component LptB [K06861; EC 7.5.2.5]
  ftsX (AFAEC_0938): cell division protein FtsX [K09811]
  ftsE (AFAEC_0939): cell division ATP-binding protein FtsE [K09812]
  AFAEC_1894: ABC transporter, ATP-binding/permease components [K14698; EC 7.-.-.-]
  AFAEC_1895: ABC transporter, ATP-binding/permease components [K14699; EC 7.-.-.-]
  msbA (AFAEC_1432): lipid [K11085; EC 7.5.2.6]
  AFAEC_2075: type I secretion system ATPase/permease, LssB family [K12541]
  macB (AFAEC_0710): macrolide-specific efflux protein, ATP-binding/permease protein MacB [K05685; EC 7.6.2.-]

## Compounds on the reference map, across all species
Orthophosphate; L-Glutamate; D-Glucose; Heme; Manganese; Glycine; Zinc cation; L-Alanine; L-Lysine; L-Aspartate; Glutathione; Sulfate; L-Arginine; L-Glutamine; L-Serine; Copper; L-Ornithine; L-Phenylalanine; Urea; Nitrite; Sucrose; sn-Glycerol 3-phosphate; D-Fructose; Oligopeptide; Dipeptide; Choline; Glycerol; Biotin; D-Ribose; L-Leucine; Putrescine; L-Histidine; myo-Inositol; N-Acetyl-D-glucosamine; L-Proline; L-Amino acid; D-Mannose; Cobalt ion; D-Xylose; L-Valine; Cellobiose; L-Threonine; Maltose; Adenosine; Lactose; Nitrate; Taurine; Riboflavin; L-Arabinose; HCO3-; Nickel; Inosine; Uridine; Spermidine; Thiosulfate; Deoxyguanosine; D-Galacturonate; Lipopolysaccharide; Thiamine; Xylitol; Guanosine; Mannitol; L-Isoleucine; 5-Aminolevulinate; Pectate; Cytidine; Carnitine; L-Cystine; Raffinose; Erythritol; Deoxyuridine; Deoxyadenosine; Betaine; D-Sorbitol; D-Methionine; Phospholipid; Deoxycytidine; Choline sulfate; Cyclomaltodextrin; alpha,alpha-Trehalose; Orthophosphoric monoester; Hydroxyproline; Inositol 1-phosphate; 4-Trimethylammoniobutanoate; 4-Amino-5-hydroxymethyl-2-methylpyrimidine; Sodium cation; Cyanate; D-Allose; Phthalate; Xylobiose; Bacitracin; Chitobiose; Nopaline; D-Rhamnose; Xanthosine; Lipoprotein; Maltotriose; Maltodextrin; Oleandomycin; Isomaltotriose; Digalacturonate; 2-Aminoethylphosphonate; Galactose oligosaccharide; Methyl beta-D-galactoside; (E)-4-(Trimethylammonio)but-2-enoate; Octopine; Ciprofloxacin; Melibiose; Deoxyinosine; Vitamin B12; Fe(III)hydroxamate; Fe(III)dicitrate; Fe-enterobactin; Molybdate; Norfloxacin; Capsular polysaccharide; Lipo-oligosaccharide; Teichoic acid; Hemine; Sparfloxacin; Moxifloxacin; Polymyxin B; Colistin sulfate; Fe2+; Fe3+; Alkanesulfonate; Coelichelin; AI-2; Mannopine; Nickel(2+); N-Formyl-4-amino-5-aminomethyl-2-methylpyrimidine; alpha-1,5-L-Arabinobiose; alpha-1,5-L-Arabinotriose; alpha-1,5-L-Arabinotetraose; Aldotetraouronic acid; Tungstate; D-Galactofuranose; S-Methyl-L-cysteine; Maltotetraose

This pathway is ABC transporters - Aliarcobacter faecis.
KEGG pathway afc02010
Class: Environmental Information Processing > Membrane transport

The ATP-binding cassette (ABC) transporters form one of the largest known protein families, and are widespread in bacteria, archaea, and eukaryotes. They couple ATP hydrolysis to active transport of a wide variety of substrates such as ions, sugars, lipids, sterols, peptides, proteins, and drugs. The structure of a prokaryotic ABC transporter usually consists of three components; typically two integral membrane proteins each having six transmembrane segments, two peripheral proteins that bind and hydrolyze ATP, and a periplasmic (or lipoprotein) substrate-binding protein. Many of the genes for the three components form operons as in fact observed in many bacterial and archaeal genomes. On the other hand, in a typical eukaryotic ABC transporter, the membrane spanning protein and the ATP-binding protein are fused, forming a multi-domain protein with the membrane-spanning domain (MSD) and the nucleotide-binding domain (NBD).
